Reactions with no subsystem in Brettanomyces bruxellensis (part 18 of 19)
Subsystem of ecModel (Yeast-Species-GEMs, ec_Dekkera_bruxellensis_GEM), a genome-scale metabolic model of Brettanomyces bruxellensis. It holds 3295 reactions and 604 genes.

3023. zymosteryl oleate transport, ER membrane-cell envelope (r_3928)
   zymosteryl oleate [endoplasmic reticulum membrane] -> zymosteryl oleate [cell envelope]

3024. zymosteryl oleate transport, ER membrane-cell envelope (reversible) (r_3928_REV)
   zymosteryl oleate [cell envelope] -> zymosteryl oleate [endoplasmic reticulum membrane]

3025. 1-acylglycerophosphocholine (16:0) transport, ER membrane-lipid particle (r_3747)
   1-acylglycerophosphocholine (16:0) [endoplasmic reticulum membrane] -> 1-acylglycerophosphocholine (16:0) [lipid particle]

3026. 1-acylglycerophosphocholine (16:0) transport, ER membrane-lipid particle (reversible) (r_3747_REV)
   1-acylglycerophosphocholine (16:0) [lipid particle] -> 1-acylglycerophosphocholine (16:0) [endoplasmic reticulum membrane]

3027. 1-acylglycerophosphocholine (16:1) transport, ER membrane-lipid particle (r_3748)
   1-acylglycerophosphocholine (16:1) [endoplasmic reticulum membrane] -> 1-acylglycerophosphocholine (16:1) [lipid particle]

3028. 1-acylglycerophosphocholine (16:1) transport, ER membrane-lipid particle (reversible) (r_3748_REV)
   1-acylglycerophosphocholine (16:1) [lipid particle] -> 1-acylglycerophosphocholine (16:1) [endoplasmic reticulum membrane]

3029. 1-acylglycerophosphocholine (18:0) transport, ER membrane-lipid particle (r_3749)
   1-acylglycerophosphocholine (18:0) [endoplasmic reticulum membrane] -> 1-acylglycerophosphocholine (18:0) [lipid particle]

3030. 1-acylglycerophosphocholine (18:0) transport, ER membrane-lipid particle (reversible) (r_3749_REV)
   1-acylglycerophosphocholine (18:0) [lipid particle] -> 1-acylglycerophosphocholine (18:0) [endoplasmic reticulum membrane]

3031. 1-acylglycerophosphocholine (18:1) transport, ER membrane-lipid particle (r_3750)
   1-acylglycerophosphocholine (18:1) [endoplasmic reticulum membrane] -> 1-acylglycerophosphocholine (18:1) [lipid particle]

3032. 1-acylglycerophosphocholine (18:1) transport, ER membrane-lipid particle (reversible) (r_3750_REV)
   1-acylglycerophosphocholine (18:1) [lipid particle] -> 1-acylglycerophosphocholine (18:1) [endoplasmic reticulum membrane]

3033. 1-acylglycerophosphoethanolamine (16:0) transport, ER membrane-lipid particle (r_3751)
   1-acylglycerophosphoethanolamine (16:0) [endoplasmic reticulum membrane] -> 1-acylglycerophosphoethanolamine (16:0) [lipid particle]

3034. 1-acylglycerophosphoethanolamine (16:0) transport, ER membrane-lipid particle (reversible) (r_3751_REV)
   1-acylglycerophosphoethanolamine (16:0) [lipid particle] -> 1-acylglycerophosphoethanolamine (16:0) [endoplasmic reticulum membrane]

3035. 1-acylglycerophosphoethanolamine (16:1) transport, ER membrane-lipid particle (r_3752)
   1-acylglycerophosphoethanolamine (16:1) [endoplasmic reticulum membrane] -> 1-acylglycerophosphoethanolamine (16:1) [lipid particle]

3036. 1-acylglycerophosphoethanolamine (16:1) transport, ER membrane-lipid particle (reversible) (r_3752_REV)
   1-acylglycerophosphoethanolamine (16:1) [lipid particle] -> 1-acylglycerophosphoethanolamine (16:1) [endoplasmic reticulum membrane]

3037. 1-acylglycerophosphoethanolamine (18:0) transport, ER membrane-lipid particle (r_3753)
   1-acylglycerophosphoethanolamine (18:0) [endoplasmic reticulum membrane] -> 1-acylglycerophosphoethanolamine (18:0) [lipid particle]

3038. 1-acylglycerophosphoethanolamine (18:0) transport, ER membrane-lipid particle (reversible) (r_3753_REV)
   1-acylglycerophosphoethanolamine (18:0) [lipid particle] -> 1-acylglycerophosphoethanolamine (18:0) [endoplasmic reticulum membrane]

3039. 1-acylglycerophosphoethanolamine (18:1) transport, ER membrane-lipid particle (r_3754)
   1-acylglycerophosphoethanolamine (18:1) [endoplasmic reticulum membrane] -> 1-acylglycerophosphoethanolamine (18:1) [lipid particle]

3040. 1-acylglycerophosphoethanolamine (18:1) transport, ER membrane-lipid particle (reversible) (r_3754_REV)
   1-acylglycerophosphoethanolamine (18:1) [lipid particle] -> 1-acylglycerophosphoethanolamine (18:1) [endoplasmic reticulum membrane]

3041. protein pseudoreaction (r_4047)
   0.527012 Ala-tRNA(Ala) + 0.184592 Arg-tRNA(Arg) + 0.11682 Asn-tRNA(Asn) + 0.341731 Asp-tRNA(Asp) + 0.00758126 Cys-tRNA(Cys) + 0.12107 Gln-tRNA(Gln) + 0.34667 Glu-tRNA(Glu) + 0.333575 Gly-tRNA(Gly) + 0.0761572 His-tRNA(His) + 0.22135 Ile-tRNA(Ile) + 0.340467 Leu-tRNA(Leu) + 0.328751 Lys-tRNA(Lys) + 0.0582379 Met-tRNA(Met) + 0.153808 Phe-tRNA(Phe) + 0.189187 Pro-tRNA(Pro) + 0.212964 Ser-tRNA(Ser) + 0.219857 Thr-tRNA(Thr) + 0.0326224 Trp-tRNA(Trp) + 0.117165 Tyr-tRNA(Tyr) + 0.30394 Val-tRNA(Val) -> 0.527012 tRNA(Ala) + 0.184592 tRNA(Arg) + 0.11682 tRNA(Asn) + 0.341731 tRNA(Asp) + 0.00758126 tRNA(Cys) + 0.12107 tRNA(Gln) + 0.34667 tRNA(Glu) + 0.333575 tRNA(Gly) + 0.0761572 tRNA(His) + 0.22135 tRNA(Ile) + 0.340467 tRNA(Leu) + 0.328751 tRNA(Lys) + 0.0582379 tRNA(Met) + 0.153808 tRNA(Phe) + 0.189187 tRNA(Pro) + 0.212964 tRNA(Ser) + 0.219857 tRNA(Thr) + 0.0326224 tRNA(Trp) + 0.117165 tRNA(Tyr) + 0.30394 tRNA(Val) + protein  (cytoplasm)

3042. L-arginyl-tRNA(Arg):protein arginyltransferase (reversible) (r_4239_REV), EC 2.3.2.8
   H+ + tRNA(Arg) + L-Arginyl-protein -> Arg-tRNA(Arg) + Protein  (cytoplasm)
   Genes: A0A3F2Y020_DEKBR
   Note: NOTES: added after new annotation (PR #142)

3043. L-arginyl-tRNA(Arg):protein arginyltransferase (r_4239), EC 2.3.2.8
   Arg-tRNA(Arg) + Protein -> H+ + tRNA(Arg) + L-Arginyl-protein  (cytoplasm)
   Genes: A0A3F2Y020_DEKBR
   Note: NOTES: added after new annotation (PR #142)

3044. (R)-Acetoin:NAD+ oxidoreductase (r_4153), EC 1.1.1.303
   (R)-acetoin + NAD -> H+ + NADH + diacetyl  (cytoplasm)
   Genes: A0A3F2Y0H8_DEKBR or A0A3F2Y7G5_DEKBR
   Note: NOTES: added after new annotation (PR #142)

3045. (R)-Acetoin:NAD+ oxidoreductase (reversible) (r_4153_REV), EC 1.1.1.303
   H+ + NADH + diacetyl -> (R)-acetoin + NAD  (cytoplasm)
   Genes: A0A3F2Y0H8_DEKBR or A0A3F2Y7G5_DEKBR
   Note: NOTES: added after new annotation (PR #142)

3046. (R)-acetoin transport (r_4614)
   (R)-acetoin [cytoplasm] + H+ [cytoplasm] -> H+ [nucleus] + (R)-acetoin [nucleus]
   Note: NOTES: added after Gapfilling (PR #185); MNXR95426

3047. Probable diacetyl reductase [(R)-acetoin forming] 2 (EC 1.1.1.303) (r_4154)
   NAD [nucleus] + (R)-acetoin [nucleus] -> H+ [cytoplasm] + diacetyl [nucleus] + NADH [nucleus]
   Genes: A0A3F2Y0H8_DEKBR or A0A3F2Y7G5_DEKBR
   Note: NOTES: added after new annotation (PR #142)

3048. Probable diacetyl reductase [(R)-acetoin forming] 2 (EC 1.1.1.303) (reversible) (r_4154_REV)
   H+ [cytoplasm] + diacetyl [nucleus] + NADH [nucleus] -> NAD [nucleus] + (R)-acetoin [nucleus]
   Genes: A0A3F2Y0H8_DEKBR or A0A3F2Y7G5_DEKBR
   Note: NOTES: added after new annotation (PR #142)

3049. (R)-acetoin transport (reversible) (r_4614_REV)
   H+ [nucleus] + (R)-acetoin [nucleus] -> (R)-acetoin [cytoplasm] + H+ [cytoplasm]
   Note: NOTES: added after Gapfilling (PR #185); MNXR95426

3050. acetyl-CoA:acetoin O-acetyltransferase (r_5223), EC 2.3.1.190
   (R)-acetoin + CoA + NAD -> acetaldehyde + acetyl-CoA + H+ + NADH  (cytoplasm)
   Note: NOTES: added after Gapfilling;

3051. ADP-ribose 1''-phosphate phosphatase (EC 3.1.3.84) (EC 3.2.2.-) ([Protein ADP-ribosylglutamate] hydrolase) (r_4157)
   H2O + ADP-D-ribose 1''-phosphate -> phosphate + ADP-ribose  (cytoplasm)
   Genes: A0A3F2Y828_DEKBR or A0A3F2Y5H4_DEKBR
   Note: NOTES: added after new annotation (PR #142)

3052. ADP-ribose pyrophosphatase (EC 3.6.1.13) (ADP-ribose diphosphatase) (ADP-ribose phosphohydrolase) (Adenosine diphosphoribose pyrophosphatase) (ADPR-PPase) (r_4160)
   H2O + ADP-ribose -> AMP + 2 H+ + D-ribofuranose 5-phosphate  (cytoplasm)
   Genes: A0A3F2Y7H8_DEKBR
   Note: NOTES: added after new annotation (PR #142)

3053. ADP-ribose pyrophosphatase (EC 3.6.1.13) (ADP-ribose diphosphatase) (ADP-ribose phosphohydrolase) (Adenosine diphosphoribose pyrophosphatase) (ADPR-PPase) (reversible) (r_4160_REV)
   AMP + 2 H+ + D-ribofuranose 5-phosphate -> H2O + ADP-ribose  (cytoplasm)
   Genes: A0A3F2Y7H8_DEKBR
   Note: NOTES: added after new annotation (PR #142)

3054. ADP-ribose transport (r_4603)
   ADP-ribose [cytoplasm] -> ADP-ribose [nucleus]
   Note: NOTES: added after Gapfilling (PR #185); MNXR95481

3055. ADP-ribose transport (reversible) (r_4603_REV)
   ADP-ribose [nucleus] -> ADP-ribose [cytoplasm]
   Note: NOTES: added after Gapfilling (PR #185); MNXR95481

3056. ADP-ribose 1''-phosphate phosphatase (EC 3.1.3.84) (EC 3.2.2.-) ([Protein ADP-ribosylglutamate] hydrolase) (reversible) (r_4157_REV)
   phosphate + ADP-ribose -> H2O + ADP-D-ribose 1''-phosphate  (cytoplasm)
   Genes: A0A3F2Y828_DEKBR or A0A3F2Y5H4_DEKBR
   Note: NOTES: added after new annotation (PR #142)

3057. Probable ATP-dependent permease (r_4174)
   cholesterol [endoplasmic reticulum] -> cholesterol [endoplasmic reticulum membrane]
   Genes: A0A3F2Y7T1_DEKBR
   Note: NOTES: added after new annotation (PR #142)

3058. Probable ATP-dependent permease (reversible) (r_4174_REV)
   cholesterol [endoplasmic reticulum membrane] -> cholesterol [endoplasmic reticulum]
   Genes: A0A3F2Y7T1_DEKBR
   Note: NOTES: added after new annotation (PR #142)

3059. 4a-hydroxytetrahydrobiopterin hydro-lyase (r_4189), EC 4.2.1.96
   4a-Hydroxytetrahydrobiopterin -> H2O + Dihydrobiopterin  (mitochondrion)
   Genes: A0A3F2Y3A3_DEKBR
   Note: NOTES: added after new annotation (PR #142)

3060. 4a-hydroxytetrahydrobiopterin hydro-lyase (reversible) (r_4189_REV), EC 4.2.1.96
   H2O + Dihydrobiopterin -> 4a-Hydroxytetrahydrobiopterin  (mitochondrion)
   Genes: A0A3F2Y3A3_DEKBR
   Note: NOTES: added after new annotation (PR #142)

3061. Zinc transporter YKE4 (r_4195)
   Zn(2+) [mitochondrion] -> Zn(2+) [vacuole]
   Genes: A0A3F2Y053_DEKBR
   Note: NOTES: added after new annotation (PR #142)

3062. Zinc transporter YKE4 (reversible) (r_4195_REV)
   Zn(2+) [vacuole] -> Zn(2+) [mitochondrion]
   Genes: A0A3F2Y053_DEKBR
   Note: NOTES: added after new annotation (PR #142)

3063. Broad-range acid phosphatase DET1 (EC 3.1.3.-) (Decreased ergosterol transport protein 1) (r_4225)
   ATP [cytoplasm] + H2O [cytoplasm] + sterols [extracellular] -> ADP [cytoplasm] + H+ [cytoplasm] + phosphate [cytoplasm] + sterols [cytoplasm]
   Genes: A0A3F2Y7W5_DEKBR or A0A3F2YAE6_DEKBR
   Note: NOTES: added after new annotation (PR #142)

3064. Broad-range acid phosphatase DET1 (EC 3.1.3.-) (Decreased ergosterol transport protein 1) (reversible) (r_4225_REV)
   ADP [cytoplasm] + H+ [cytoplasm] + phosphate [cytoplasm] + sterols [cytoplasm] -> ATP [cytoplasm] + H2O [cytoplasm] + sterols [extracellular]
   Genes: A0A3F2Y7W5_DEKBR or A0A3F2YAE6_DEKBR
   Note: NOTES: added after new annotation (PR #142)

3065. Calcium-transporting ATPase 2 (EC 3.6.3.8) (Vacuolar Ca(2+)-ATPase) (r_4237)
   H2O [vacuole] + Ca(2+) [cytoplasm] + ATP [vacuole] -> H+ [vacuole] + phosphate [vacuole] + Ca(2+) [vacuole] + ADP [vacuole]
   Genes: Dekkera_bruxellensis@Seq_1179
   Note: NOTES: added after new annotation (PR #142)

3066. acyl-CoA:sn-glycerol-3-phosphate 1-O-acyltransferase (r_4277), EC 2.3.1.51
   Acyl-CoA + 1-acyl-sn-glycerol 3-phosphate -> CoA + 1,2-diacyl-sn-glycerol 3-phosphate  (endoplasmic reticulum)
   Genes: A0A3F2XWP9_DEKBR
   Note: NOTES: added after new annotation (PR #142)

3067. acyl-CoA:sn-glycerol-3-phosphate 1-O-acyltransferase (reversible) (r_4277_REV), EC 2.3.1.51
   CoA + 1,2-diacyl-sn-glycerol 3-phosphate -> Acyl-CoA + 1-acyl-sn-glycerol 3-phosphate  (endoplasmic reticulum)
   Genes: A0A3F2XWP9_DEKBR
   Note: NOTES: added after new annotation (PR #142)

3068. 8-oxo-dGTP diphosphohydrolase (r_4279), EC 3.6.1.55
   H+ + H2O + 8-oxo-dGTP -> diphosphate + 8-oxo-dGMP  (peroxisome)
   Genes: A0A3F2Y9S8_DEKBR
   Note: NOTES: added after new annotation (PR #142)

3069. 8-oxo-dGTP diphosphohydrolase (reversible) (r_4279_REV), EC 3.6.1.55
   diphosphate + 8-oxo-dGMP -> H+ + H2O + 8-oxo-dGTP  (peroxisome)
   Genes: A0A3F2Y9S8_DEKBR
   Note: NOTES: added after new annotation (PR #142)

3070. D-Glyceraldehyde:NAD+ oxidoreductase (r_4291), EC 1.2.1.3
   D-glyceraldehyde + H2O + NAD -> 2 H+ + NADH + D-Glycerate  (cytoplasm)
   Genes: Dekkera_bruxellensis@Seq_3524
   Note: NOTES: added after new annotation (PR #142)

3071. D-Glyceraldehyde:NAD+ oxidoreductase (reversible) (r_4291_REV), EC 1.2.1.3
   2 H+ + NADH + D-Glycerate -> D-glyceraldehyde + H2O + NAD  (cytoplasm)
   Genes: Dekkera_bruxellensis@Seq_3524
   Note: NOTES: added after new annotation (PR #142)

3072. 2-Propyn-1-al:NAD+ oxidoreductase (r_4295), EC 1.2.1.3
   H2O + NAD + 2-Propynal -> 2 H+ + NADH + Propynoate  (cytoplasm)
   Genes: Dekkera_bruxellensis@Seq_3524
   Note: NOTES: added after new annotation (PR #142)

3073. 2-Propyn-1-al:NAD+ oxidoreductase (reversible) (r_4295_REV), EC 1.2.1.3
   2 H+ + NADH + Propynoate -> H2O + NAD + 2-Propynal  (cytoplasm)
   Genes: Dekkera_bruxellensis@Seq_3524
   Note: NOTES: added after new annotation (PR #142)

3074. D-Glucuronolactone:NAD+ oxidoreductase (r_4296), EC 1.2.1.3
   2 H2O + NAD + D-Glucuronolactone -> 3 H+ + NADH + D-Glucarate  (cytoplasm)
   Genes: Dekkera_bruxellensis@Seq_3524
   Note: NOTES: added after new annotation (PR #142)

3075. D-Glucuronolactone:NAD+ oxidoreductase (reversible) (r_4296_REV), EC 1.2.1.3
   3 H+ + NADH + D-Glucarate -> 2 H2O + NAD + D-Glucuronolactone  (cytoplasm)
   Genes: Dekkera_bruxellensis@Seq_3524
   Note: NOTES: added after new annotation (PR #142)

3076. 4-Trimethylammoniobutanal:NAD+ 1-oxidoreductase; 4-Trimethylammoniobutanal:NAD+ oxidoreductase (r_4297), EC 1.2.1.3
   H2O + NAD + 4-Trimethylammoniobutanal -> H+ + NADH + 4-Trimethylammoniobutanoate  (cytoplasm)
   Genes: Dekkera_bruxellensis@Seq_3524
   Note: NOTES: added after new annotation (PR #142)

3077. 4-Trimethylammoniobutanal:NAD+ 1-oxidoreductase; 4-Trimethylammoniobutanal:NAD+ oxidoreductase (reversible) (r_4297_REV), EC 1.2.1.3
   H+ + NADH + 4-Trimethylammoniobutanoate -> H2O + NAD + 4-Trimethylammoniobutanal  (cytoplasm)
   Genes: Dekkera_bruxellensis@Seq_3524
   Note: NOTES: added after new annotation (PR #142)

3078. (S)-Methylmalonate semialdehyde:NAD+ oxidoreductase (r_4298), EC 1.2.1.3
   H2O + NAD + (S)-Methylmalonate semialdehyde -> 2 H+ + NADH + Methylmalonate  (cytoplasm)
   Genes: Dekkera_bruxellensis@Seq_3524
   Note: NOTES: added after new annotation (PR #142)

3079. (S)-Methylmalonate semialdehyde:NAD+ oxidoreductase (reversible) (r_4298_REV), EC 1.2.1.3
   2 H+ + NADH + Methylmalonate -> H2O + NAD + (S)-Methylmalonate semialdehyde  (cytoplasm)
   Genes: Dekkera_bruxellensis@Seq_3524
   Note: NOTES: added after new annotation (PR #142)

3080. (S)-Methylmalonate semialdehyde:oxygen oxidoreductase (r_5167), EC 1.2.4.4
   H2O + oxygen + (S)-Methylmalonate semialdehyde -> H+ + hydrogen peroxide + Methylmalonate  (cytoplasm)
   Genes: A0A3F2Y4E0_DEKBR or A0A3F2Y4E0_DEKBR

3081. Imidazole acetaldehyde:NAD+ oxidoreductase (r_4299), EC 1.2.1.3
   H2O + NAD + Imidazole-4-acetaldehyde -> H+ + NADH + Imidazole-4-acetate  (cytoplasm)
   Genes: Dekkera_bruxellensis@Seq_3524
   Note: NOTES: added after new annotation (PR #142)

3082. Imidazole acetaldehyde:NAD+ oxidoreductase (reversible) (r_4299_REV), EC 1.2.1.3
   H+ + NADH + Imidazole-4-acetate -> H2O + NAD + Imidazole-4-acetaldehyde  (cytoplasm)
   Genes: Dekkera_bruxellensis@Seq_3524
   Note: NOTES: added after new annotation (PR #142)

3083. 3alpha,7alpha-Dihydroxy-5beta-cholestan-26-al:NAD+ oxidoreductase (r_4300), EC 1.2.1.3
   H2O + NAD + 3alpha,7alpha-Dihydroxy-5beta-cholestan-26-al -> 2 H+ + NADH + 3alpha,7alpha-Dihydroxy-5beta-cholestanate  (cytoplasm)
   Genes: Dekkera_bruxellensis@Seq_3524
   Note: NOTES: added after new annotation (PR #142)

3084. 3alpha,7alpha-Dihydroxy-5beta-cholestan-26-al:NAD+ oxidoreductase (reversible) (r_4300_REV), EC 1.2.1.3
   2 H+ + NADH + 3alpha,7alpha-Dihydroxy-5beta-cholestanate -> H2O + NAD + 3alpha,7alpha-Dihydroxy-5beta-cholestan-26-al  (cytoplasm)
   Genes: Dekkera_bruxellensis@Seq_3524
   Note: NOTES: added after new annotation (PR #142)

3085. 5-Hydroxyindoleacetaldehyde:NAD+ oxidoreductase (r_4301), EC 1.2.1.3
   H2O + NAD + 5-Hydroxyindoleacetaldehyde -> H+ + NADH + 5-Hydroxyindoleacetate  (cytoplasm)
   Genes: Dekkera_bruxellensis@Seq_3524
   Note: NOTES: added after new annotation (PR #142)

3086. 5-Hydroxyindoleacetaldehyde:NAD+ oxidoreductase (reversible) (r_4301_REV), EC 1.2.1.3
   H+ + NADH + 5-Hydroxyindoleacetate -> H2O + NAD + 5-Hydroxyindoleacetaldehyde  (cytoplasm)
   Genes: Dekkera_bruxellensis@Seq_3524
   Note: NOTES: added after new annotation (PR #142)

3087. 5-hydroxyindoleacetaldehyde:oxygen oxidoreductase (r_5169), EC 1.2.4.4
   H2O + oxygen + 5-Hydroxyindoleacetaldehyde -> H+ + hydrogen peroxide + 5-Hydroxyindoleacetate  (cytoplasm)
   Genes: A0A3F2Y4E0_DEKBR or A0A3F2Y4E0_DEKBR

3088. N4-Acetylaminobutanal:NAD+ oxidoreductase (r_4302), EC 1.2.1.3
   H2O + NAD + N4-Acetylaminobutanal -> 2 H+ + NADH + 4-Acetamidobutanoate  (cytoplasm)
   Genes: Dekkera_bruxellensis@Seq_3524
   Note: NOTES: added after new annotation (PR #142)

3089. N4-Acetylaminobutanal:NAD+ oxidoreductase (reversible) (r_4302_REV), EC 1.2.1.3
   2 H+ + NADH + 4-Acetamidobutanoate -> H2O + NAD + N4-Acetylaminobutanal  (cytoplasm)
   Genes: Dekkera_bruxellensis@Seq_3524
   Note: NOTES: added after new annotation (PR #142)

3090. Fatty aldehyde dehydrogenase HFD1 (EC 1.2.1.3) (r_4303)
   H2O + trans-3-Chloroallyl aldehyde -> 2 H+ + trans-3-Chloroacrylic acid  (cytoplasm)
   Genes: Dekkera_bruxellensis@Seq_3524
   Note: NOTES: added after new annotation (PR #142)

3091. Fatty aldehyde dehydrogenase HFD1 (EC 1.2.1.3) (reversible) (r_4303_REV)
   2 H+ + trans-3-Chloroacrylic acid -> H2O + trans-3-Chloroallyl aldehyde  (cytoplasm)
   Genes: Dekkera_bruxellensis@Seq_3524
   Note: NOTES: added after new annotation (PR #142)

3092. Fatty aldehyde dehydrogenase HFD1 (EC 1.2.1.3) (r_4304)
   H2O + cis-3-Chloroallyl aldehyde -> 2 H+ + cis-3-Chloroacrylic acid  (cytoplasm)
   Genes: Dekkera_bruxellensis@Seq_3524
   Note: NOTES: added after new annotation (PR #142)

3093. Fatty aldehyde dehydrogenase HFD1 (EC 1.2.1.3) (reversible) (r_4304_REV)
   2 H+ + cis-3-Chloroacrylic acid -> H2O + cis-3-Chloroallyl aldehyde  (cytoplasm)
   Genes: Dekkera_bruxellensis@Seq_3524
   Note: NOTES: added after new annotation (PR #142)

3094. Chloroacetaldehyde:NAD+ oxidoreductase (r_4305), EC 1.2.1.3
   H2O + NAD + Chloroacetaldehyde -> H+ + NADH + Chloroacetic acid  (cytoplasm)
   Genes: Dekkera_bruxellensis@Seq_3524
   Note: NOTES: added after new annotation (PR #142)

3095. Chloroacetaldehyde:NAD+ oxidoreductase (reversible) (r_4305_REV), EC 1.2.1.3
   H+ + NADH + Chloroacetic acid -> H2O + NAD + Chloroacetaldehyde  (cytoplasm)
   Genes: Dekkera_bruxellensis@Seq_3524
   Note: NOTES: added after new annotation (PR #142)

3096. Aldehyde:NAD+ oxidoreductase (r_4306), EC 1.2.1.3
   H2O + NAD + Perillyl aldehyde -> H+ + NADH + Perillic acid  (cytoplasm)
   Genes: Dekkera_bruxellensis@Seq_3524
   Note: NOTES: added after new annotation (PR #142)

3097. Aldehyde:NAD+ oxidoreductase (reversible) (r_4306_REV), EC 1.2.1.3
   H+ + NADH + Perillic acid -> H2O + NAD + Perillyl aldehyde  (cytoplasm)
   Genes: Dekkera_bruxellensis@Seq_3524
   Note: NOTES: added after new annotation (PR #142)

3098. farnesal:NAD+ oxidoreductase (r_4307), EC 1.2.1.3
   H2O + NAD + 2-trans,6-trans-Farnesal -> H+ + NADH + Farnesoic acid  (cytoplasm)
   Genes: Dekkera_bruxellensis@Seq_3524
   Note: NOTES: added after new annotation (PR #142)

3099. farnesal:NAD+ oxidoreductase (reversible) (r_4307_REV), EC 1.2.1.3
   H+ + NADH + Farnesoic acid -> H2O + NAD + 2-trans,6-trans-Farnesal  (cytoplasm)
   Genes: Dekkera_bruxellensis@Seq_3524
   Note: NOTES: added after new annotation (PR #142)

3100. Magnesium transporter MRS2, mitochondrial (RNA-splicing protein MRS2) (r_4327)
   Mg(2+) [cytoplasm] -> Mg(2+) [mitochondrion]
   Genes: A0A3F2Y6K0_DEKBR or A0A3F2XX77_DEKBR
   Note: NOTES: added after new annotation (PR #142)

3101. Magnesium transporter MRS2, mitochondrial (RNA-splicing protein MRS2) (reversible) (r_4327_REV)
   Mg(2+) [mitochondrion] -> Mg(2+) [cytoplasm]
   Genes: A0A3F2Y6K0_DEKBR or A0A3F2XX77_DEKBR
   Note: NOTES: added after new annotation (PR #142)

3102. Mg(2+) transport (reversible) (r_4592_REV)
   H+ [cytoplasm] + Mg(2+) [cytoplasm] -> H+ [extracellular] + Mg(2+) [extracellular]
   Genes: A0A3F2XXY3_DEKBR or A0A3F2Y4H7_DEKBR or A0A3F2Y208_DEKBR or Dekkera_bruxellensis@Seq_3812 or A0A3F2Y349_DEKBR or A0A3F2Y139_DEKBR
   Note: NOTES:added for BiomassUpdate (PR #174)

3103. Mg(2+) transport (r_4592)
   H+ [extracellular] + Mg(2+) [extracellular] -> H+ [cytoplasm] + Mg(2+) [cytoplasm]
   Genes: A0A3F2XXY3_DEKBR or A0A3F2Y4H7_DEKBR or A0A3F2Y208_DEKBR or Dekkera_bruxellensis@Seq_3812 or A0A3F2Y349_DEKBR or A0A3F2Y139_DEKBR
   Note: NOTES:added for BiomassUpdate (PR #174)

3104. Copper-transporting ATPase (EC 3.6.3.54) (Cu(2+)-ATPase) (r_4334)
   ATP [cytoplasm] + H2O [cytoplasm] + Cu2(+) [cytoplasm] -> ADP [cytoplasm] + H+ [cytoplasm] + phosphate [cytoplasm] + Cu2(+) [Golgi]
   Genes: A0A3F2Y1C7_DEKBR
   Note: NOTES: added after new annotation (PR #142)

3105. Iron-sulfur clusters transporter ATM1, mitochondrial (r_4337)
   ATP [mitochondrion] + H2O [mitochondrion] + porphyrin [mitochondrion] -> ADP [mitochondrion] + H+ [mitochondrion] + phosphate [mitochondrion] + porphyrin [cytoplasm]
   Genes: A0A3F2Y8D5_DEKBR
   Note: NOTES: added after new annotation (PR #142)

3106. Iron-sulfur clusters transporter ATM1, mitochondrial (reversible) (r_4337_REV)
   ADP [mitochondrion] + H+ [mitochondrion] + phosphate [mitochondrion] + porphyrin [cytoplasm] -> ATP [mitochondrion] + H2O [mitochondrion] + porphyrin [mitochondrion]
   Genes: A0A3F2Y8D5_DEKBR
   Note: NOTES: added after new annotation (PR #142)

3107. glycerol 2-phosphate(2-) transport (r_4341)
   glycerol 2-phosphate(2-) [extracellular] -> glycerol 2-phosphate(2-) [cytoplasm]
   Note: NOTES: added after the Biolog update (PR #149); bigg:EX_glyc2p_e;glycerol 2-phosphate(2-)_P Source

3108. Glycerol-2-phosphate phosphohydrolase (r_4342), EC 3.1.3.19
   H2O + glycerol 2-phosphate(2-) -> glycerol + phosphate  (cytoplasm)
   Note: NOTES: added after the Biolog update (PR #149); rhea:13105;glycerol 2-phosphate(2-)_P Source

3109. glycerol 2-phosphate(2-) transport (reversible) (r_4341_REV)
   glycerol 2-phosphate(2-) [cytoplasm] -> glycerol 2-phosphate(2-) [extracellular]
   Note: NOTES: added after the Biolog update (PR #149); bigg:EX_glyc2p_e;glycerol 2-phosphate(2-)_P Source

3110. L-Threonine phosphate transport in via proton symport (r_4343)
   H+ [extracellular] + O-phospho-L-threonine [extracellular] -> H+ [cytoplasm] + O-phospho-L-threonine [cytoplasm]
   Note: NOTES: added after the Biolog update (PR #149); seed:rxn11407;O-phospho-L-threonine_P Source

3111. acid phosphatase / phosphotransferase (r_4344), EC 3.1.3.-
   H2O + O-phospho-L-threonine -> L-threonine + phosphate  (cytoplasm)
   Note: NOTES: added after the Biolog update (PR #149); rhea:30579;O-phospho-L-threonine_P Source

3112. L-Threonine phosphate transport in via proton symport (reversible) (r_4343_REV)
   H+ [cytoplasm] + O-phospho-L-threonine [cytoplasm] -> H+ [extracellular] + O-phospho-L-threonine [extracellular]
   Note: NOTES: added after the Biolog update (PR #149); seed:rxn11407;O-phospho-L-threonine_P Source

3113. alkaline phosphatase (r_4345), EC 3.1.3.-
   H2O + guanosine 2'-monophosphate -> guanosine + phosphate  (cytoplasm)
   Note: NOTES: added after the Biolog update (PR #149); metacyc:RXN-14512;guanosine 2'-monophosphate_P Source

3114. Guanosine transport via proton symport (r_4346)
   H+ [extracellular] + guanosine 2'-monophosphate [extracellular] -> H+ [cytoplasm] + guanosine 2'-monophosphate [cytoplasm]
   Note: NOTES: added after the Biolog update (PR #149); guanosine 2'-monophosphate_P Source

3115. Guanosine transport via proton symport (reversible) (r_4346_REV)
   H+ [cytoplasm] + guanosine 2'-monophosphate [cytoplasm] -> H+ [extracellular] + guanosine 2'-monophosphate [extracellular]
   Note: NOTES: added after the Biolog update (PR #149); guanosine 2'-monophosphate_P Source

3116. Guanosine 3'-phosphate phosphohydrolase (r_4347), EC 3.1.3.6
   H2O + 3'-GMP -> guanosine + phosphate  (cytoplasm)
   Note: NOTES: added after the Biolog update (PR #149); rhea:27862;3'-GMP_P Source

3117. Guanosine transport via proton symport(for 3'-GMP) (r_4348)
   H+ [extracellular] + 3'-GMP [extracellular] -> H+ [cytoplasm] + 3'-GMP [cytoplasm]
   Note: NOTES: added after the Biolog update (PR #149); 3'-GMP_P Source

3118. Guanosine transport via proton symport(for 3'-GMP) (reversible) (r_4348_REV)
   H+ [cytoplasm] + 3'-GMP [cytoplasm] -> H+ [extracellular] + 3'-GMP [extracellular]
   Note: NOTES: added after the Biolog update (PR #149); 3'-GMP_P Source

3119. 2-Phosphoglycolate transport in/out via proton symport (r_4349)
   H+ [extracellular] + 2-phosphoglycolate [extracellular] -> H+ [cytoplasm] + 2-phosphoglycolate [cytoplasm]
   Note: NOTES: added after the Biolog update (PR #149); seed:rxn05473;2-phosphoglycolate_P Source

3120. 2-Phosphoglycolate transport in/out via proton symport (reversible) (r_4349_REV)
   H+ [cytoplasm] + 2-phosphoglycolate [cytoplasm] -> H+ [extracellular] + 2-phosphoglycolate [extracellular]
   Note: NOTES: added after the Biolog update (PR #149); seed:rxn05473;2-phosphoglycolate_P Source

3121. alkaline phosphatase (r_4351), EC 3.1.3.-
   H2O + cysteamine S-phosphate -> phosphate + cysteamine  (cytoplasm)
   Note: NOTES: added after the Biolog update (PR #149); rhea:37251;cysteamine S-phosphate_P Source

3122. Cysteamine:oxygen oxidoreductase (r_4353), EC 1.13.11.19
   oxygen + cysteamine -> H+ + hypotaurine  (cytoplasm)
   Note: NOTES: added after the Biolog update (PR #149); rhea:14409;cysteamine S-phosphate_P Source

3123. hypotaurine:NAD+ oxidoreductase (r_4354), EC 1.8.1.3
   H2O + NAD + hypotaurine -> H+ + NADH + taurine  (cytoplasm)
   Note: NOTES: added after the Biolog update (PR #149); rhea:17385;cysteamine S-phosphate_P Source

3124. Cysteamine transport via proton antiport (reversible) (r_4480_REV)
   H+ [cytoplasm] + cysteamine [cytoplasm] -> H+ [extracellular] + cysteamine [extracellular]
   Note: NOTES: added after the Biolog update (PR #149); seed:rxn12622;cysteamine S-phosphate_P Source

3125. Cysteamine transport via proton antiport (r_4480)
   H+ [extracellular] + cysteamine [extracellular] -> H+ [cytoplasm] + cysteamine [cytoplasm]
   Note: NOTES: added after the Biolog update (PR #149); seed:rxn12622;cysteamine S-phosphate_P Source

3126. cysteamine S-phosphate transport via proton symport (r_4352)
   cysteamine S-phosphate [extracellular] -> cysteamine S-phosphate [cytoplasm]
   Note: NOTES: added after the Biolog update (PR #149); cysteamine S-phosphate_P Source

3127. cysteamine S-phosphate transport via proton symport (reversible) (r_4352_REV)
   cysteamine S-phosphate [cytoplasm] -> cysteamine S-phosphate [extracellular]
   Note: NOTES: added after the Biolog update (PR #149); cysteamine S-phosphate_P Source

3128. alkaline phosphatase (r_4357), EC 3.1.3.-
   H2O + uridine 2'-phosphate -> phosphate + uridine  (cytoplasm)
   Note: NOTES: added after the Biolog update (PR #149); rhea:37355;uridine 2'-phosphate_P Source

3129. Uridine 2'-phosphate transport in via proton symport (r_4358)
   H+ [extracellular] + uridine 2'-phosphate [extracellular] -> H+ [cytoplasm] + uridine 2'-phosphate [cytoplasm]
   Note: NOTES: added after the Biolog update (PR #149); seed:rxn11403;uridine 2'-phosphate_P Source

3130. Uridine 2'-phosphate transport in via proton symport (reversible) (r_4358_REV)
   H+ [cytoplasm] + uridine 2'-phosphate [cytoplasm] -> H+ [extracellular] + uridine 2'-phosphate [extracellular]
   Note: NOTES: added after the Biolog update (PR #149); seed:rxn11403;uridine 2'-phosphate_P Source

3131. Uridine 3'-monophosphate phosphohydrolase (r_4359), EC 3.1.3.6
   H2O + 3'-UMP -> phosphate + uridine  (cytoplasm)
   Note: NOTES: added after the Biolog update (PR #149); rhea:27890;3'-UMP_P Source

3132. 3'-UMP transport in via proton symport (r_4360)
   H+ [extracellular] + 3'-UMP [extracellular] -> H+ [cytoplasm] + 3'-UMP [cytoplasm]
   Note: NOTES: added after the Biolog update (PR #149); seed:rxn05480;3'-UMP_P Source

3133. 3'-UMP transport in via proton symport (reversible) (r_4360_REV)
   H+ [cytoplasm] + 3'-UMP [cytoplasm] -> H+ [extracellular] + 3'-UMP [extracellular]
   Note: NOTES: added after the Biolog update (PR #149); seed:rxn05480;3'-UMP_P Source

3134. Gly-Met transport via proton symport (r_4361)
   H+ [extracellular] + Gly-Met [extracellular] -> H+ [cytoplasm] + Gly-Met [cytoplasm]
   Genes: Dekkera_bruxellensis@Seq_142 or Dekkera_bruxellensis@Seq_204 or A0A3F2XZJ2_DEKBR or Dekkera_bruxellensis@Seq_4787 or Dekkera_bruxellensis@Seq_482
   Note: NOTES: added after the Biolog update (PR #149); seed:rxn12552;Gly-Met_N Source

3135. Gly-Met transport via proton symport (r_4423)
   H+ [cytoplasm] + Gly-Met [cytoplasm] -> H+ [vacuole] + Gly-Met [vacuole]
   Note: NOTES: added after the Biolog update (PR #149); seed:rxn12552;Gly-Met_N Source

3136. dipeptidase (r_4362), EC 3.4.13.18
   H2O + Gly-Met -> L-methionine + L-glycine  (vacuole)
   Note: NOTES: added after the Biolog update (PR #149); rhea:37323;Gly-Met_N Source

3137. Gly-Met transport via proton symport (reversible) (r_4423_REV)
   H+ [vacuole] + Gly-Met [vacuole] -> H+ [cytoplasm] + Gly-Met [cytoplasm]
   Note: NOTES: added after the Biolog update (PR #149); seed:rxn12552;Gly-Met_N Source

3138. Gly-Met transport via proton symport (reversible) (r_4361_REV)
   H+ [cytoplasm] + Gly-Met [cytoplasm] -> H+ [extracellular] + Gly-Met [extracellular]
   Genes: Dekkera_bruxellensis@Seq_142 or Dekkera_bruxellensis@Seq_204 or A0A3F2XZJ2_DEKBR or Dekkera_bruxellensis@Seq_4787 or Dekkera_bruxellensis@Seq_482
   Note: NOTES: added after the Biolog update (PR #149); seed:rxn12552;Gly-Met_N Source

3139. R07420 (r_4363)
   N-phosphocreatine -> phosphate + creatinine  (cytoplasm)
   Note: NOTES: added after the Biolog update (PR #149); seed:rxn05129;N-phosphocreatine_P Source

3140. creatinine transport (reversible) (r_4365_REV)
   H+ [cytoplasm] + creatinine [cytoplasm] -> H+ [extracellular] + creatinine [extracellular]
   Note: NOTES: added after the Biolog update (PR #149); N-phosphocreatine_P Source

3141. creatinine transport (r_4365)
   H+ [extracellular] + creatinine [extracellular] -> H+ [cytoplasm] + creatinine [cytoplasm]
   Note: NOTES: added after the Biolog update (PR #149); N-phosphocreatine_P Source

3142. N-phosphocreatine transport (r_4364)
   H+ [extracellular] + N-phosphocreatine [extracellular] -> H+ [cytoplasm] + N-phosphocreatine [cytoplasm]
   Note: NOTES: added after the Biolog update (PR #149); N-phosphocreatine_P Source

3143. N-phosphocreatine transport (reversible) (r_4364_REV)
   H+ [cytoplasm] + N-phosphocreatine [cytoplasm] -> H+ [extracellular] + N-phosphocreatine [extracellular]
   Note: NOTES: added after the Biolog update (PR #149); N-phosphocreatine_P Source

3144. acid phosphatase / phosphotransferase (r_4368)
   H2O + O(4)-phospho-L-tyrosine -> L-tyrosine + phosphate  (cytoplasm)
   Note: NOTES: added after the Biolog update (PR #149); rhea:30863;O(4)-phospho-L-tyrosine_P Source

3145. Tripolyphosphate transport in via proton symport (r_4369)
   H+ [extracellular] + triphosphate [extracellular] -> H+ [cytoplasm] + triphosphate [cytoplasm]
   Note: NOTES: added after the Biolog update (PR #149); seed:rxn05717;triphosphate_P Source

3146. Tripolyphosphate transport in via proton symport (reversible) (r_4369_REV)
   H+ [cytoplasm] + triphosphate [cytoplasm] -> H+ [extracellular] + triphosphate [extracellular]
   Note: NOTES: added after the Biolog update (PR #149); seed:rxn05717;triphosphate_P Source

3147. Triphosphate phosphohydrolase (arm) (arm_r_4403)
   H2O + triphosphate -> pmet_r_4403  (cytoplasm)
   Genes: A0A3F2Y7D9_DEKBR or A0A3F2Y564_DEKBR

3148. alkaline phosphatase (r_4370), EC 3.1.3.-
   H2O + cytidine 2'-phosphate -> cytidine + phosphate  (cytoplasm)
   Note: NOTES: added after the Biolog update (PR #149); rhea:37351;cytidine 2'-phosphate_P Source

3149. Cytidine- 2'- Monophosphate transport in via proton symport (r_4371)
   H+ [extracellular] + cytidine 2'-phosphate [extracellular] -> H+ [cytoplasm] + cytidine 2'-phosphate [cytoplasm]
   Note: NOTES: added after the Biolog update (PR #149); seed:rxn05724;cytidine 2'-phosphate_P Source

3150. Cytidine- 2'- Monophosphate transport in via proton symport (reversible) (r_4371_REV)
   H+ [cytoplasm] + cytidine 2'-phosphate [cytoplasm] -> H+ [extracellular] + cytidine 2'-phosphate [extracellular]
   Note: NOTES: added after the Biolog update (PR #149); seed:rxn05724;cytidine 2'-phosphate_P Source

3151. cyclic phosphodiesterase (r_4372), EC 3.1.4.37
   H2O + 2',3'-cyclic UMP -> H+ + uridine 2'-phosphate  (cytoplasm)
   Note: NOTES: added after the Biolog update (PR #149); rhea:37239;2',3'-cyclic UMP_P Source

3152. 2',3'-Cyclic UMP transport in via proton symport (r_4373)
   H+ [extracellular] + 2',3'-cyclic UMP [extracellular] -> H+ [cytoplasm] + 2',3'-cyclic UMP [cytoplasm]
   Note: NOTES: added after the Biolog update (PR #149); seed:rxn11402;2',3'-cyclic UMP_P Source

3153. 2',3'-Cyclic UMP transport in via proton symport (reversible) (r_4373_REV)
   H+ [cytoplasm] + 2',3'-cyclic UMP [cytoplasm] -> H+ [extracellular] + 2',3'-cyclic UMP [extracellular]
   Note: NOTES: added after the Biolog update (PR #149); seed:rxn11402;2',3'-cyclic UMP_P Source

3154. adenosine 3'-phosphate phosphohydrolase (r_4376), EC 3.1.3.6
   H2O + 3'-AMP -> adenosine + phosphate  (cytoplasm)
   Note: NOTES: added after the Biolog update (PR #149); rhea:27898;3'-AMP_P Source

3155. 3AMP transport via diffusion (extracellular to periplasm) (r_4377)
   3'-AMP [extracellular] -> 3'-AMP [cytoplasm]
   Note: NOTES: added after the Biolog update (PR #149); seed:rxn07973;3'-AMP_P Source

3156. 3AMP transport via diffusion (extracellular to periplasm) (reversible) (r_4377_REV)
   3'-AMP [cytoplasm] -> 3'-AMP [extracellular]
   Note: NOTES: added after the Biolog update (PR #149); seed:rxn07973;3'-AMP_P Source

3157. alpha-glucosidase (r_4378), EC 3.2.1.20
   H2O + 6-O-alpha-D-glucopyranosyl-D-fructofuranose -> D-fructose + D-glucose  (cytoplasm)
   Note: NOTES: added after the Biolog update (PR #149); sabiork:11700;6-O-alpha-D-glucopyranosyl-D-fructofuranose_C Source

3158. Palatinose transport in via proton symport (r_4379)
   H+ [extracellular] + 6-O-alpha-D-glucopyranosyl-D-fructofuranose [extracellular] -> H+ [cytoplasm] + 6-O-alpha-D-glucopyranosyl-D-fructofuranose [cytoplasm]
   Note: NOTES: added after the Biolog update (PR #149); seed:rxn05629;6-O-alpha-D-glucopyranosyl-D-fructofuranose_C Source

3159. Palatinose transport in via proton symport (reversible) (r_4379_REV)
   H+ [cytoplasm] + 6-O-alpha-D-glucopyranosyl-D-fructofuranose [cytoplasm] -> H+ [extracellular] + 6-O-alpha-D-glucopyranosyl-D-fructofuranose [extracellular]
   Note: NOTES: added after the Biolog update (PR #149); seed:rxn05629;6-O-alpha-D-glucopyranosyl-D-fructofuranose_C Source

3160. 5-Dehydro-D-gluconate transport via proton symport (r_4385)
   H+ [extracellular] + 5-dehydro-D-gluconate [extracellular] -> H+ [cytoplasm] + 5-dehydro-D-gluconate [cytoplasm]
   Note: NOTES: added after the Biolog update (PR #149); rhea:28819;5-dehydro-D-gluconate_C Source

3161. 5-Dehydro-D-gluconate transport via proton symport (reversible) (r_4385_REV)
   H+ [cytoplasm] + 5-dehydro-D-gluconate [cytoplasm] -> H+ [extracellular] + 5-dehydro-D-gluconate [extracellular]
   Note: NOTES: added after the Biolog update (PR #149); rhea:28819;5-dehydro-D-gluconate_C Source

3162. dipeptidase (r_4386), EC 3.4.13.18
   H2O + Ala-Asp -> L-aspartate + L-alanine  (vacuole)
   Note: NOTES: added after the Biolog update (PR #149); rhea:37267;Ala-Asp_N Source

3163. ala-L-asp-L transport via proton symport (r_4387)
   H+ [extracellular] + Ala-Asp [extracellular] -> H+ [cytoplasm] + Ala-Asp [cytoplasm]
   Genes: Dekkera_bruxellensis@Seq_142 or Dekkera_bruxellensis@Seq_204 or A0A3F2XZJ2_DEKBR or Dekkera_bruxellensis@Seq_4787 or Dekkera_bruxellensis@Seq_482
   Note: NOTES: added after the Biolog update (PR #149); seed:rxn12628;Ala-Asp_N Source